A KEGG organism pathway
Organism: Acetobacter tropicalis (Prokaryotes > Bacteria > Alphaproteobacteria > Acetobacter)
Projected from a reference pathway through KEGG orthologs, so not all of it need apply to this organism.

Reaction sequence 1 (genes listed for only part of it):
1) D-Erythrose 4-phosphate <=> 4-Phospho-D-erythronate. Reaction R01825. No gene is listed for this step.
2) 4-Phospho-D-erythronate <=> 2-Oxo-3-hydroxy-4-phosphobutanoate. Reaction R04210. No gene is listed for this step.
3) 2-Oxo-3-hydroxy-4-phosphobutanoate <=> O-Phospho-4-hydroxy-L-threonine. O-Phospho-4-hydroxy-L-threonine + 2-Oxoglutarate <=> 2-Oxo-3-hydroxy-4-phosphobutanoate + L-Glutamate (R05085, EC 2.6.1.52). Catalysed by phosphoserine aminotransferase: CIW82_04335.
4) O-Phospho-4-hydroxy-L-threonine => 2-Amino-3-oxo-4-phosphonooxybutyrate. O-Phospho-4-hydroxy-L-threonine + NAD+ <=> 2-Amino-3-oxo-4-phosphonooxybutyrate + NADH + H+ (R05681, EC 1.1.1.262). Catalysed by 4-hydroxythreonine-4-phosphate dehydrogenase: CIW82_05725.
5) 2-Amino-3-oxo-4-phosphonooxybutyrate => 3-Amino-2-oxopropyl phosphate. 2-Amino-3-oxo-4-phosphonooxybutyrate <=> 3-Amino-2-oxopropyl phosphate + CO2 (R07406, EC 1.1.1.262). Catalysed by 4-hydroxythreonine-4-phosphate dehydrogenase: CIW82_05725.
6) 3-Amino-2-oxopropyl phosphate => Pyridoxine phosphate. 3-Amino-2-oxopropyl phosphate + 1-Deoxy-D-xylulose 5-phosphate <=> Pyridoxine phosphate + Orthophosphate + 2 H2O (R05838, EC 2.6.99.2). Catalysed by pyridoxine 5-phosphate synthase: CIW82_05720.
7) Pyridoxine phosphate => Pyridoxal phosphate. Pyridoxine phosphate + Oxygen <=> Hydrogen peroxide + Pyridoxal phosphate (R00278, EC 1.4.3.5). Catalysed by pyridoxamine 5'-phosphate oxidase: pdxH (CIW82_12630).

Further reactions:
- O-Phospho-4-hydroxy-L-threonine => 4-Hydroxy-L-threonine. O-Phospho-4-hydroxy-L-threonine + H2O <=> 4-Hydroxy-L-threonine + Orthophosphate (R05086, EC 4.2.3.1). Catalysed by threonine synthase: CIW82_16190.
- Pyridoxine <=> Pyridoxal. Pyridoxine + NADP+ <=> Pyridoxal + NADPH + H+ (R01708, EC 1.1.1.65). Catalysed by pyridoxine 4-dehydrogenase: CIW82_03150.
- Pyridoxine <=> Pyridoxal. Pyridoxine + Oxygen <=> Pyridoxal + Hydrogen peroxide (R01711, EC 1.4.3.5). Catalysed by pyridoxamine 5'-phosphate oxidase: pdxH.
- Pyridoxamine phosphate => Pyridoxal phosphate. Pyridoxamine phosphate + H2O + Oxygen <=> Pyridoxal phosphate + Ammonia + Hydrogen peroxide (R00277, EC 1.4.3.5). Catalysed by pyridoxamine 5'-phosphate oxidase: pdxH.
- Pyridoxamine <=> Pyridoxal. Pyridoxamine + H2O + Oxygen <=> Pyridoxal + Ammonia + Hydrogen peroxide (R01710, EC 1.4.3.5). Catalysed by pyridoxamine 5'-phosphate oxidase: pdxH.

Compounds on the reference map, across all species:
Pyridoxal phosphate; L-Glutamine; D-Ribose 5-phosphate; D-Glyceraldehyde 3-phosphate; Succinate semialdehyde; Pyridoxal; Glycolaldehyde; D-Erythrose 4-phosphate; Pyridoxine; Pyridoxamine; Pyridoxine phosphate; Pyridoxamine phosphate; 4-Pyridoxate; 4-Pyridoxolactone; 2-(Acetamidomethylene)succinate; 3-Hydroxy-2-methylpyridine-5-carboxylate; 4-Phospho-D-erythronate; 2-(Hydroxymethyl)-4-oxobutanoate; 3-Hydroxy-2-methylpyridine-4,5-dicarboxylate; 2-(Hydroxymethyl)-3-(acetamidomethylene)succinate; 3-Hydroxy-4-hydroxymethyl-2-methylpyridine-5-carboxylate; 2-Methyl-3-hydroxy-5-formylpyridine-4-carboxylate; Isopyridoxal; 5-Pyridoxolactone; 2-Oxo-3-hydroxy-4-phosphobutanoate; O-Phospho-4-hydroxy-L-threonine; 4-Hydroxy-L-threonine; 2-Amino-3-oxo-4-phosphonooxybutyrate; 3-Amino-2-oxopropyl phosphate

This pathway is Vitamin B6 metabolism - Acetobacter tropicalis.
KEGG pathway ato00750
Class: Metabolism > Metabolism of cofactors and vitamins

Related pathways:
- Glycolysis / Gluconeogenesis; Pentose phosphate pathway; Glyoxylate and dicarboxylate metabolism; Butanoate metabolism; Thiamine metabolism
